MapMan bin: Protein translocation > chloroplast > outer envelope TOC translocation system > translocation channel (Toc75-III)
Species: Arabidopsis thaliana
Database: MapMan bin assignment (PLAZA 5.0)
Identifier: 23.1.2.1
Parent bin: Protein translocation > chloroplast > outer envelope TOC translocation system

Genes assigned to this bin (2):
- TOC75-III (translocon at the outer envelope membrane of chloroplasts 75-III)
- TOC75-IV (Outer membrane OMP85 family protein)
